Pathway: Glycerophospholipid metabolism - Opitutus terrae
KEGG pathway ote00564
Organism: Opitutus terrae (Prokaryotes > Bacteria > Verrucomicrobiota > Opitutus)
Projected from a reference pathway through KEGG orthologs, so not all of it need apply to this organism.
Class: Metabolism > Lipid metabolism

[Phosphatidylethanolamine (PE) biosynthesis, PA => PS => PE (module M00093, complete in this genome)]
1) Phosphatidate => CDP-diacylglycerol. CTP + Phosphatidate <=> Diphosphate + CDP-diacylglycerol (R01799, EC 2.7.7.41). Catalysed by phosphatidate cytidylyltransferase: Oter_1922.
2) CDP-diacylglycerol => Phosphatidylserine. CDP-diacylglycerol + L-Serine <=> CMP + Phosphatidylserine (R01800, EC 2.7.8.8). Catalysed by CDP-diacylglycerol---serine O-phosphatidyltransferase: Oter_2192, Oter_0954.
3) Phosphatidylserine => Phosphatidylethanolamine. Phosphatidylserine <=> Phosphatidylethanolamine + CO2 (R02055, EC 4.1.1.65). Catalysed by phosphatidylserine decarboxylase: Oter_1976.

[Further reactions]
- sn-Glycerol 3-phosphate <=> Glycerone phosphate. sn-Glycerol 3-phosphate + NAD+ <=> Glycerone phosphate + NADH + H+ (R00842, EC 1.1.1.94). Catalysed by glycerol-3-phosphate dehydrogenase (NAD(P)+): Oter_2230.
- 1-Acyl-sn-glycerol 3-phosphate => Phosphatidate. Phosphatidate + CoA <=> 1-Acyl-sn-glycerol 3-phosphate + Acyl-CoA (R02241, EC 2.3.1.51). Catalysed by 1-acyl-sn-glycerol-3-phosphate acyltransferase: Oter_2111.
- sn-Glycerol 3-phosphate <=> Glycerone phosphate. sn-Glycerol 3-phosphate + NADP+ <=> Glycerone phosphate + NADPH + H+ (R00844, EC 1.1.1.94). Catalysed by glycerol-3-phosphate dehydrogenase (NAD(P)+): Oter_2230.
- sn-Glycerol 3-phosphate => 1-Acyl-sn-glycerol 3-phosphate. Acyl phosphate + sn-Glycerol 3-phosphate <=> 1-Acyl-sn-glycerol 3-phosphate + Orthophosphate (R12241, EC 2.3.1.275). Catalysed by acyl phosphate:glycerol-3-phosphate acyltransferase: Oter_3520.
- 2-Acyl-sn-glycero-3-phosphoethanolamine => Phosphatidylethanolamine. Acyl-[acyl-carrier protein] + 2-Acyl-sn-glycero-3-phosphoethanolamine <=> Acyl-carrier protein + Phosphatidylethanolamine (R04864, EC 2.3.1.40). Catalysed by acyl-[acyl-carrier-protein]-phospholipid O-acyltransferase / long-chain-fatty-acid--[acyl-carrier-protein] ligase: Oter_3921.
- Phosphatidylglycerophosphate => Phosphatidylglycerol. Phosphatidylglycerophosphate + H2O <=> Phosphatidylglycerol + Orthophosphate (R02029, EC 3.1.3.27). Catalysed by phosphatidylglycerophosphatase A: Oter_3640.
- CDP-diacylglycerol + Phosphatidylglycerol => Cardiolipin. Phosphatidylglycerol + CDP-diacylglycerol <=> Cardiolipin + CMP (R02030, EC 2.7.8.41). Catalysed by cardiolipin synthase (CMP-forming): Oter_1478, Oter_1479.
- Phosphatidylglycerol => Cardiolipin. 2 Phosphatidylglycerol <=> Cardiolipin + Glycerol (R07390, EC 2.7.8.-). Catalysed by cardiolipin synthase A/B: Oter_2866, Oter_4073, Oter_0557.
- Phosphatidylglycerol => Cardiolipin. Phosphatidylglycerol + Phosphatidylethanolamine <=> Cardiolipin + Ethanolamine (R11062, EC 2.7.8.-). Catalysed by cardiolipin synthase C: Oter_1926.

[Modules complete in this genome]
- Phosphatidylethanolamine (PE) biosynthesis, PA => PS => PE (M00093)
